Organism: Oryza alta
Source: MapMan bin assignment (PLAZA 5.0)

Genes assigned to this bin (1):
- GWHGAZTO016652

MapMan bin: RNA processing > RNA surveillance > exosome complex > associated co-factor activities > SUPERKILLER (SKI) regulation complex > RNA helicase component SKI2
Identifier: 16.4.1.2.6.1
Parent bin: RNA processing > RNA surveillance > exosome complex > associated co-factor activities > SUPERKILLER (SKI) regulation complex
